Organism: Ostreococcus tauri. Proteins placed by automatic annotation (unreviewed entries).

Sub-pathway: lipid IV(A) from (3R)-3-hydroxytetradecanoyl-[acyl-carrier-protein] and UDP-N-acetyl-alpha-D-glucosamine
Step 2 of 6: UDP-3-O-acyl-N-acetylglucosamine deacetylase (EC 3.5.1.108). Genes: OT_ostta06g01120 (A0A090M807)
  a UDP-3-O-[(3R)-3-hydroxyacyl]-N-acetyl-alpha-D-glucosamine + H2O = a UDP-3-O-[(3R)-3-hydroxyacyl]-alpha-D-glucosamine + acetate [RHEA:67816]

Pathway: lipid IV(A) biosynthesis (glycolipid biosynthesis) in Ostreococcus tauri.
